Citrate cycle (TCA cycle) in Evtepia gabavorous
Subsystem of 2211183.3 (emmamglass/ProbioticsAndWomensHealth), a genome-scale metabolic model of Evtepia gabavorous. It holds 7 reactions and 6 genes.
The model file names no subsystems; reactions are grouped by the subsystem or pathway that their identifiers have in BiGG, VMH, KEGG or MetaCyc, so a group may be only a fragment of its pathway.
Gene identifiers with a prefix, such as acac:EYQ97_10970, appear to be sequence matches in KEGG and can belong to other species.

reaction | equation | compartment | EC | gene rule | PMID
rxn33856_c: Fumarate Hydratase | L-Malate <=> Fumarate + H2O | cytosol | 4.2.1.2 | ibu:IB211_00697c | -
rxn28116_c: Pyruvic Carboxylase | ATP + Pyruvate + H2CO3 => ADP + Phosphate + Oxaloacetate + H+ | cytosol | 6.4.1.1 | acac:EYQ97_10970 | -
rxn34204_c: Citrate Synthase | Oxaloacetate + H2O + Acetyl-CoA => Citrate + CoA + H+ | cytosol | 2.3.3.1, 2.3.3.16, 2.3.3.3 | fpla:A4U99_16760 or ert:EUR_22510 | -
rxn33231_c: Aconitate Hydratase | Citrate <=> H2O + cis-Aconitate | cytosol | 4.2.1.3, 4.2.1.4 | ova:OBV_33740 | -
rxn34304_c: Aconitate Hydratase, Cytoplasmic, Putative / Citrate Hydro-Lyase/Aconitase, Putative | cis-Aconitate + H2O <=> Isocitrate | cytosol | 4.2.1.3 | ova:OBV_33740 | -
rxn32171_c: Isocitrate:Nadp+ Oxidoreductase | NADP + Isocitrate <=> NADPH + H+ + Oxalosuccinate | cytosol | 1.1.1.42 | fpa:FPR_00980 | -
rxn25051_c: IDH (ambiguous) | Oxalosuccinate + H+ => CO2 + 2-Oxoglutarate | cytosol | 1.1.1.42, 4.1.1.- | fpa:FPR_00980 | -